Molybdopterin biosynthesis in Micromonospora pisi

Class: Cofactor biosynthesis. Proteins placed by automatic annotation (unreviewed entries).

Member: molybdopterin molybdotransferase (EC 2.10.1.1). Genes: BDK92_0320 (A0A495JDG0), BDK92_3017 (A0A495JIE5), BDK92_3663 (A0A495JMQ7)
  adenylyl-molybdopterin + molybdate = Mo-molybdopterin + AMP + H(+) [RHEA:35047]
Member: GTP 3',8-cyclase (EC 4.1.99.22). Genes: moaA (BDK92_3682, A0A495JLA2)
  GTP + AH2 + S-adenosyl-L-methionine = (8S)-3',8-cyclo-7,8-dihydroguanosine 5'-triphosphate + 5'-deoxyadenosine + L-methionine + A + H(+) [RHEA:49576]
Member: cyclic pyranopterin monophosphate synthase (EC 4.6.1.17). Genes: moaC (BDK92_3661, A0A495JK62)
  (8S)-3',8-cyclo-7,8-dihydroguanosine 5'-triphosphate = cyclic pyranopterin phosphate + diphosphate [RHEA:49580]
